A KEGG organism pathway
Organism: Cupriavidus pinatubonensis JMP134 (Prokaryotes > Bacteria > Betaproteobacteria > Cupriavidus)
The steps and any description are KEGG's general ones. This genome's genes are matched to them by orthology.

[Interactions and regulation (reference wiring, genes placed by orthology)]
  Reut_A2786 [MMAB] activates Cob(II)alamin by binding.

[Genes]
  Reut_A2786: ATP:cob(I)alamin adenosyltransferase [K00798; EC 2.5.1.17]
  Reut_A0118: methionine synthase (B12-dependent) [K00548; EC 2.1.1.13]
  Reut_A0119: methionine synthase (B12-dependent) [K00548; EC 2.1.1.13]

The pathway described above: Cobalamin transport and metabolism - Cupriavidus pinatubonensis JMP134
KEGG pathway reu04980
Class: Organismal Systems > Digestive system
